Organism: Nitrincola nitratireducens. Proteins placed by automatic annotation (unreviewed entries).

Sub-pathway: FAD from FMN
Step 1 of 1: FAD synthase (EC 2.7.7.2); riboflavin kinase (EC 2.7.1.26). Genes: ribF (D791_02725, W9V2Q1)
  FMN + ATP + H(+) = FAD + diphosphate [RHEA:17237]
  riboflavin + ATP = FMN + ADP + H(+) [RHEA:14357]

Pathway: FAD biosynthesis (cofactor biosynthesis) in Nitrincola nitratireducens.
